# Solute transport > carrier-mediated transport > BART superfamily > AEC family > auxin transporter (PILS)

Organism: Petunia axillaris
Source: MapMan bin assignment (PLAZA 5.0)

Genes assigned to this bin (12):
Peaxi162Scf00064g01429, Peaxi162Scf00122g02518, Peaxi162Scf00981g00317, Peaxi162Scf00385g00415, Peaxi162Scf00385g00518, Peaxi162Scf00918g00416, Peaxi162Scf00040g03133, Peaxi162Scf00205g00043, Peaxi162Scf00803g00311, Peaxi162Scf00374g00514, Peaxi162Scf00064g01428, Peaxi162Scf00732g00014

Identifier: 24.2.5.2.2
Parent bin: Solute transport > carrier-mediated transport > BART superfamily > AEC family
